Fatty acid biosynthesis in unclassified Bacteroidales (metagenomic species pangenome msp_0508)
Subsystem of Gut microbiome atlas model msp_0508, a genome-scale metabolic model of unclassified Bacteroidales (metagenomic species pangenome msp_0508). It holds 31 reactions.
The model file names no subsystems; reactions are grouped by the subsystem or pathway that their identifiers have in BiGG, VMH, KEGG or MetaCyc, so a group may be only a fragment of its pathway.

- ATP + Acetyl-CoA + H2CO3 ⇌ ADP + Phosphate + H+ + Malonyl-CoA in the cytosol. Acetyl-CoA:carbon-dioxide ligase (ADP-forming) (EC 6.4.1.2), no gene assigned.
- Malonyl-CoA + ACP ⇌ CoA + Malonyl-acyl-carrierprotein- in the cytosol. malonyl-ACP:[acyl-carrier-protein] transferase (EC 2.3.1.0, 2.3.1.39, 2.3.1.85, 2.3.1.86), no gene assigned.
- H+ + Octanoyl-ACP + Malonyl-acyl-carrierprotein- → CO2 + 3-oxodecanoyl-acp + ACP in the cytosol. Octanoyl-[acyl-carrier protein]:malonyl-[acyl-carrier-protein] (EC 2.3.1.41, 2.3.1.85, 2.3.1.86, 2.3.1.179, 2.3.1.180), no gene assigned.
- NADPH + H+ + 3-oxodecanoyl-acp → NADP + (R)-3-Hydroxydecanoyl-[acyl-carrier protein] in the cytosol. (3R)-3-Hydroxydecanoyl-[acyl-carrier-protein]:NADP+ oxidoreductase (EC 1.1.1.100, 2.3.1.85, 2.3.1.86), no gene assigned.
- (R)-3-Hydroxydecanoyl-[acyl-carrier protein] ⇌ H2O + (2E)-Decenoyl-[acp] in the cytosol. (3R)-3-Hydroxybutanoyl-[acyl-carrier-protein] hydro-lyase (EC 2.3.1.85, 2.3.1.86, 4.2.1.58, 4.2.1.60, 4.2.1.61), no gene assigned.
- H+ + Myristoyl-ACP + Malonyl-acyl-carrierprotein- → CO2 + 3-oxohexadecanoyl-acp + ACP in the cytosol. Tetradecanoyl-[acyl-carrier protein]:malonyl-[acyl-carrier-protein] (EC 2.3.1.41, 2.3.1.85, 2.3.1.86, 2.3.1.179, 2.3.1.180), no gene assigned.
- NADPH + H+ + 3-oxohexadecanoyl-acp → NADP + R-3-hydroxypalmitoyl-acyl-carrierprotein- in the cytosol. (3R)-3-Hydroxypalmitoyl-[acyl-carrier-protein]:NADP+ oxidoreductase (EC 1.1.1.100, 2.3.1.85, 2.3.1.86), no gene assigned.
- R-3-hydroxypalmitoyl-acyl-carrierprotein- ⇌ H2O + (2E)-Hexadecenoyl-[acp] in the cytosol. (3R)-3-Hydroxypalmitoyl-[acyl-carrier-protein] hydro-lyase (EC 2.3.1.85, 2.3.1.86, 4.2.1.61), no gene assigned.
- H+ + Dodecanoyl-ACP + Malonyl-acyl-carrierprotein- → CO2 + 3-oxotetradecanoyl-acp + ACP in the cytosol. dodecanoyl-[acyl-carrier-protein]:malonyl-[acyl-carrier-protein] (EC 2.3.1.41, 2.3.1.85, 2.3.1.86, 2.3.1.179, 2.3.1.180), no gene assigned.
- NADPH + H+ + 3-oxotetradecanoyl-acp → NADP + HMA in the cytosol. (3R)-3-Hydroxytetradecanoyl-[acyl-carrier-protein]:NADP+ (EC 1.1.1.100, 2.3.1.85, 2.3.1.86), no gene assigned.
- HMA ⇌ H2O + (2E)-Tetradecenoyl-[acp] in the cytosol. (3R)-3-Hydroxypalmitoyl-[acyl-carrier-protein] hydro-lyase (EC 2.3.1.85, 2.3.1.86, 4.2.1.61), no gene assigned.
- H+ + Butyryl-ACP + Malonyl-acyl-carrierprotein- → CO2 + 3-Oxohexanoyl-[acp] + ACP in the cytosol. butyryl-[acyl-carrier protein]:malonyl-[acyl-carrier-protein] (EC 2.3.1.41, 2.3.1.85, 2.3.1.86, 2.3.1.179, 2.3.1.180), no gene assigned.
- NADPH + H+ + 3-Oxohexanoyl-[acp] → NADP + D-3-Hydroxyhexanoyl-[acp] in the cytosol. (3R)-3-Hydroxyhexanoyl-[acyl-carrier-protein]:NADP+ oxidoreductase (EC 1.1.1.100, 2.3.1.85, 2.3.1.86), no gene assigned.
- D-3-Hydroxyhexanoyl-[acp] ⇌ H2O + (2E)-Hexenoyl-[acp] in the cytosol. (3R)-3-Hydroxybutanoyl-[acyl-carrier-protein] hydro-lyase (EC 2.3.1.85, 2.3.1.86, 4.2.1.58), no gene assigned.
- H+ + Malonyl-acyl-carrierprotein- + Acetyl-ACP → CO2 + Acetoacetyl-ACP + ACP in the cytosol. Acyl-[acyl-carrier-protein]:malonyl-[acyl-carrier-protein] (EC 2.3.1.41, 2.3.1.85, 2.3.1.86, 2.3.1.179, 2.3.1.180), no gene assigned.
- NADP + (R)-3-Hydroxybutanoyl-[acyl-carrier protein] ⇌ NADPH + H+ + Acetoacetyl-ACP in the cytosol. (3R)-3-Hydroxybutanoyl-[acyl-carrier protein]:NADP+ oxidoreductase (EC 1.1.1.100, 2.3.1.85, 2.3.1.86), no gene assigned.
- H+ + Decanoyl-ACP + Malonyl-acyl-carrierprotein- → CO2 + 3-oxododecanoyl-acp + ACP in the cytosol. Decanoyl-[acyl-carrier protein]:malonyl-[acyl-carrier-protein] (EC 2.3.1.41, 2.3.1.85, 2.3.1.86, 2.3.1.179, 2.3.1.180), no gene assigned.
- NADPH + H+ + 3-oxododecanoyl-acp → NADP + D-3-Hydroxydodecanoyl-[acp] in the cytosol. (3R)-3-Hydroxydodecanoyl-[acyl-carrier-protein]:NADP+ oxidoreductase (EC 1.1.1.100, 2.3.1.85, 2.3.1.86), no gene assigned.
- D-3-Hydroxydodecanoyl-[acp] ⇌ H2O + (2E)-Dodecenoyl-[acp] in the cytosol. (3R)-3-Hydroxybutanoyl-[acyl-carrier-protein] hydro-lyase (EC 2.3.1.85, 2.3.1.86, 4.2.1.58, 4.2.1.60, 4.2.1.61), no gene assigned.
- H+ + Hexanoyl-ACP + Malonyl-acyl-carrierprotein- → CO2 + 3-oxooctanoyl-acp + ACP in the cytosol. hexanoyl-[acyl-carrier protein]:malonyl-[acyl-carrier-protein] (EC 2.3.1.41, 2.3.1.85, 2.3.1.86, 2.3.1.179, 2.3.1.180), no gene assigned.
- NADPH + H+ + 3-oxooctanoyl-acp → NADP + (R)-3-Hydroxyoctanoyl-[acyl-carrier protein] in the cytosol. (3R)-3-Hydroxyoctanoyl-[acyl-carrier-protein]:NADP+ oxidoreductase (EC 1.1.1.100, 2.3.1.85, 2.3.1.86), no gene assigned.
- (R)-3-Hydroxyoctanoyl-[acyl-carrier protein] ⇌ H2O + (2E)-Octenoyl-[acp] in the cytosol. (3R)-3-Hydroxybutanoyl-[acyl-carrier-protein] hydro-lyase (EC 2.3.1.85, 2.3.1.86, 4.2.1.58, 4.2.1.59, 4.2.1.61), no gene assigned.
- ATP + CoA + H+ + Palmitate → PPi + AMP + Palmitoyl-CoA in the cytosol. Palmitate:CoA ligase (AMP-forming) (EC 6.2.1.3), no gene assigned.
- (R)-3-Hydroxybutanoyl-[acyl-carrier protein] ⇌ H2O + But-2-enoyl-[acyl-carrier protein] in the cytosol. (3R)-3-Hydroxybutanoyl-[acyl-carrier-protein] hydro-lyase (EC 4.2.1.58), no gene assigned.
- H2O + Octadecenoyl-ACP → H+ + Oleate + ACP in the cytosol. Oleoyl-[acyl-carrier-protein] hydrolase (EC 3.1.2.14), no gene assigned.
- H2O + Dodecanoyl-ACP → H+ + ddca + ACP in the cytosol. Dodecanoyl-[acyl-carrier-protein] hydrolase (EC 3.1.2.21, 3.1.2.14), no gene assigned.
- NADPH + H+ + 3-Oxostearoyl-[acp] → NADP + 3-Hydroxystearoyl-[acp] in the cytosol. 3oxoacyl-acp reductase (c18:0) (EC 1.1.1.100), no gene assigned.
- H2O + (2E)-Octadecenoyl-[acp] → 3-Hydroxystearoyl-[acp] in the cytosol. 3hydroxyacyl-acp dehydratase (c18:0) (EC 4.2.1.-), no gene assigned.
- H2O + Decanoyl-ACP → H+ + Decanoate + ACP in the cytosol. fatty-acyl-ACP hydrolase (EC 3.1.2.14, 3.1.2.-), no gene assigned.
- H2O + Octanoyl-ACP → H+ + octanoate + ACP in the cytosol. fatty-acyl-ACP hydrolase (EC 3.1.2.14, 3.1.2.-), no gene assigned.
- H2O + Octadecanoyl-ACP → H+ + ocdca + ACP in the cytosol. fatty-acyl-ACP hydrolase (EC 3.1.2.14), no gene assigned.